Sulfur metabolism in Neophocaena asiaeorientalis asiaeorientalis

Class: Energy metabolism. Proteins placed by automatic annotation (unreviewed entries).

Member: sulfite oxidase (EC 1.8.3.1). Genes: SUOX (A0A341ASH7)
  sulfite + O2 + H2O = sulfate + H2O2 [RHEA:24600]
